Thiamine biosynthesis in Thiocystis violascens DSM 198

Genome GCF_000227745.2 (Gammaproteobacteria); 6 of 11 orthologous groups present.

- ThiC, 4-amino-2-methyl-5-hydroxymethylpyrimidine (HMP) synthase ThiC (COG0422; EC 4.1.99.17): THIVI_RS16755 (WP_014779727.1, 630 aa)
- ThiD, Hydroxymethylpyrimidine/phosphomethylpyrimidine kinase (COG0351; EC 2.7.1.49;EC 2.7.4.7): THIVI_RS14925 (WP_014779372.1, 274 aa)
- ThiS, Sulfur carrier protein ThiS (COG2104): THIVI_RS25370 (WP_014779234.1, 66 aa)
- ThiE, Thiamine monophosphate synthase (COG0352; EC 2.5.1.3): THIVI_RS11155 (WP_157174611.1, 324 aa), THIVI_RS14920 (WP_014779371.1, 212 aa)
- ThiG, Thiazole synthase ThiGH, ThiG subunit (COG2022; EC 2.8.1.10): THIVI_RS14070 (WP_014779233.1, 265 aa)
- ThiL, Thiamine monophosphate kinase (COG0611; EC 2.7.4.16): THIVI_RS05060 (WP_014777553.1, 347 aa)
Not found in this genome: ThiI (COG0301), ThiH (COG1060), ThiM (COG2145), ThiN (COG1564), ThiR (COG1992)
